Lipopolysaccharide biosynthesis in Enterobacter wuhouensis
Subsystem of 2529381.3 (emmamglass/ProbioticsAndWomensHealth), a genome-scale metabolic model of Enterobacter wuhouensis. It holds 20 reactions and 26 genes.
The model file names no subsystems; reactions are grouped by the subsystem or pathway that their identifiers have in BiGG, VMH, KEGG or MetaCyc, so a group may be only a fragment of its pathway.
The model names genes by KEGG entries, such as lni:CWR52_07970. These are probably homologs, not this organism's own genes.

1. D-Glycero-Alpha-D-Manno-Heptose 1,7-Bisphosphate 7-Phosphohydrolase, EC 3.1.3.83
   (5R)-5-[(1R)-1-hydroxy-2-(phosphonatooxy)ethyl]-1-O-phosphonato-alpha-D-lyxopyranose + H2O ⇌ 1-O-phosphonato-D-glycero-alpha-D-manno-heptopyranose + Phosphate  (cytosol)
   Genes: lni:CWR52_07970

2. Udp-2,3-Diacylglucosamine Pyrophosphatase, EC 3.6.1.54
   H2O + UDP-2,3-bis(3-hydroxytetradecanoyl)glucosamine → 2 H+ + UMP + Lipid X  (cytosol)
   Genes: ecli:ECNIH5_05370

3. Udp-2,3-Bis(3-Hydroxytetradecanoyl)Glucosamine:2,3-Bis-(3-Hydroxytetradecanoyl)-Alpha-D-Glucosaminyl-1-Phosphate 2,3-Bis(3-Hydroxytetradecanoyl)-Glucosaminyltransferase, EC 2.4.1.182
   UDP-2,3-bis(3-hydroxytetradecanoyl)glucosamine + Lipid X ⇌ Lipid A disaccharide + UDP  (cytosol)
   Genes: ecan:CWI88_18020 or bacc:BRDCF_p905

4. Lipid-A 4'-Kinase, EC 2.7.1.130
   Lipid A disaccharide + ATP ⇌ Lipid IV(A) + ADP + H+  (cytosol)
   Genes: net:Neut_2110 or ekb:BFV64_07355

5. Cmp-3-Deoxy-D-Manno-Oct-2-Ulosonate:Lipid Iva 3-Deoxy-D-Manno-Oct-2-Ulosonate Transferase, EC 2.4.99.12
   CMP-KDO + Lipid IV(A) ⇌ KDO-lipid IV(A) + CMP + H+  (cytosol)
   Genes: hor:Hore_18890 or ecln:ECNIH4_00735 or hhl:Halha_2401

6. Cmp-3-Deoxy-D-Manno-Oct-2-Ulosonate:(Kdo)-Lipid Iva 3-Deoxy-D-Manno-Oct-2-Ulosonate Transferase, EC 2.4.99.13
   KDO-lipid IV(A) + CMP-KDO ⇌ kdo2-lipid iva + CMP + H+  (cytosol)
   Genes: hor:Hore_18890 or ecln:ECNIH4_00735 or hhl:Halha_2401

7. LAUROYLACYLTRAN-RXN, EC 2.3.1.-, 2.3.1.241
   kdo2-lipid iva + Dodecanoyl-ACP ⇌ Lauroyl-KDO2-lipid IV(A) + ACP  (cytosol)
   Genes: rox:BV494_09835 or eclo:ENC_15870

8. Endotoxin Synthesis (myristoyl transferase), EC 2.3.1.-
   kdo2-lipid a + ACP ⇌ Lauroyl-KDO2-lipid IV(A) + Myristoyl-ACP  (cytosol)
   Genes: eas:Entas_2562 or btrh:F543_17070

9. (R)-3-Hydroxytetradecanoly-[Acyl-Carrier-Protein]:Udp-N-Acetyl-Glucosamine 3-O-(3-Hydroxytetradecanoyl)Transferase, EC 2.3.1.129
   UDP-N-acetylglucosamine + H+ + HMA ⇌ UDP-3-O-(beta-hydroxymyristoyl)-N-acetylglucosamine + ACP  (cytosol)
   Genes: eau:DI57_14510

10. LpxC deacetylase, EC 3.5.1.108
   H2O + UDP-3-O-(beta-hydroxymyristoyl)-N-acetylglucosamine ⇌ UDP-3-O-(beta-hydroxymyristoyl)-D-glucosamine + Acetate  (cytosol)
   Genes: eclz:LI64_03775 or bhp:BHAMNSH16_10135

11. (3R)-3-Hydroxymyristoyl-[Acyl-Carrier Protein]:Udp-3-O-[(3R)-3-Hydroxymyristoyl]-Alpha-D-Glucosamine N-Acetyltransferase, EC 2.3.1.191
   UDP-2,3-bis(3-hydroxytetradecanoyl)glucosamine + ACP ⇌ UDP-3-O-(beta-hydroxymyristoyl)-D-glucosamine + HMA  (cytosol)
   Genes: enc:ECL_00982

12. sedoheptulose 7-phosphate isomerase, EC 5.3.1.28
   Sedoheptulose7-phosphate ⇌ D-Glycero-D-manno-heptose7-phosphate  (cytosol)
   Genes: ecln:ECNIH4_18405 or adi:B5T_03502

13. D-glycero-D-manno-heptose 7-phosphate kinase, EC 2.7.1.167
   ATP + D-Glycero-D-manno-heptose7-phosphate ⇌ ADP + H+ + D-Glycero-D-manno-heptose1-7-bisphosphate  (cytosol)
   Genes: eclx:LI66_19350

14. D-Glycero-Beta-D-Manno-Heptose 1,7-Bisphosphate 7-Phosphohydrolase, EC 3.1.3.82
   D-Glycero-D-manno-heptose1-7-bisphosphate + H2O ⇌ D-Glycero-D-manno-heptose1-phosphate + Phosphate  (cytosol)
   Genes: lni:CWR52_07970

15. D-glycero-D-manno-hepose 1-phosphate adenyltransferase, EC 2.7.7.70
   ATP + D-Glycero-D-manno-heptose1-phosphate → ADP-D-glycero-D-manno-heptose + PPi  (cytosol)
   Genes: eclx:LI66_19350

16. ADP-D-glycero-D-manno-heptose 6-epimerase, EC 5.1.3.20
   ADP-D-glycero-D-manno-heptose ⇌ ADP-L-glycero-D-manno-heptose  (cytosol)
   Genes: lax:APT61_21605

17. D-glycero-alpha-D-manno-heptose 7-phosphate aldose-ketose-isomerase, EC 5.3.1.28
   Sedoheptulose7-phosphate ⇌ (5R)-5-[(1R)-1-hydroxy-2-(phosphonatooxy)ethyl]-alpha-D-lyxopyranose  (cytosol)
   Genes: ecln:ECNIH4_18405 or adi:B5T_03502

18. 2-Dehydro-3-deoxy-D-octonate-8-phosphate, EC 2.5.1.55, 4.1.2.16
   H2O + Phosphoenolpyruvate + D-Arabinose5-phosphate → Phosphate + 3-Deoxy-D-manno-octulosonate8-phosphate  (cytosol)
   Genes: enx:NI40_013010

19. 3-Deoxy-Manno-Octulosonate-8-Phosphatase, EC 3.1.3.45
   3-Deoxy-D-manno-octulosonate8-phosphate + H2O → Phosphate + KDO  (cytosol)
   Genes: ebg:FAI37_09295 or era:ERE_05920

20. CTP:3-deoxy-D-manno-octulosonate cytidylyltransferase, EC 2.7.7.38
   KDO + CTP → CMP-KDO + PPi + H+  (cytosol)
   Genes: lyj:FKV23_08795 or eau:DI57_11200